D-xylose degradation in Plenodomus lingam JN3

Class: Carbohydrate metabolism. Proteins placed by automatic annotation (unreviewed entries).

Other members. Genes: LEMA_P105520.1 (E5A1F7)
